Organism: Eucalyptus grandis
Source: MapMan bin assignment (PLAZA 5.0)

Genes assigned to this bin (8):
- Eucgr.A00257
- LOC104426681 (protein HUA2-LIKE 3)
- LOC104437561 (probable phospholipid hydroperoxide glutathione peroxidase)
- LOC104441753 (probable glutathione peroxidase 8)
- LOC104441754 (probable phospholipid hydroperoxide glutathione peroxidase)
- LOC104443800 (probable phospholipid hydroperoxide glutathione peroxidase)
- LOC104445716 (probable glutathione peroxidase 2)
- LOC104457021 (probable glutathione peroxidase 4)

MapMan bin: Redox homeostasis > enzymatic reactive oxygen scavenging > glutathione peroxidase
Identifier: 10.2.3
Parent bin: Redox homeostasis > enzymatic reactive oxygen scavenging
